Organism: Amborella trichopoda
Source: MapMan bin assignment (PLAZA 5.0)

P4-type ATPase component (9):
ATR0763G019, ATR0001G022, ATR1154G015, ATR0789G061, ATR0697G110, ATR1127G177, ATR1127G144, ATR0763G018, ATR0730G151

Regulatory component (3):
ATR0697G115, ATR0807G061, ATR1098G145

MapMan bin: Lipid metabolism > lipid trafficking > endoplasmic reticulum-plastid lipid transfer > phospholipid transverse translocation > ALA-ALIS flippase complex
Identifier: 5.8.2.1.1
Parent bin: Lipid metabolism > lipid trafficking > endoplasmic reticulum-plastid lipid transfer > phospholipid transverse translocation
Child terms with annotated genes: Lipid metabolism > lipid trafficking > endoplasmic reticulum-plastid lipid transfer > phospholipid transverse translocation > ALA-ALIS flippase complex > P4-type ATPase component ALA (9); Lipid metabolism > lipid trafficking > endoplasmic reticulum-plastid lipid transfer > phospholipid transverse translocation > ALA-ALIS flippase complex > regulatory component ALIS (3)
